Organism: Zoysia japonica ssp. nagirizaki
Source: MapMan bin assignment (PLAZA 5.0)

Genes assigned to this bin (4):
Zjn_sc00009.1.g03320.1.sm.mkhc, Zjn_sc00009.1.g03920.1.sm.mkhc, Zjn_sc00034.1.g03750.1.sm.mkhc, Zjn_sc00056.1.g00620.1.sm.mkhc

MapMan bin: Protein homeostasis > ubiquitin-proteasome system > ubiquitin-fold protein conjugation > Cullin-based ubiquitylation complexes > CUL3-BTB E3 ubiquitin ligase complexes > BTB/POZ substrate adaptor activities > substate adaptor (BT)
Identifier: 19.2.2.8.2.2.4
Parent bin: Protein homeostasis > ubiquitin-proteasome system > ubiquitin-fold protein conjugation > Cullin-based ubiquitylation complexes > CUL3-BTB E3 ubiquitin ligase complexes > BTB/POZ substrate adaptor activities
